DTTP biosynthesis in Telmatospirillum siberiense

Class: Pyrimidine metabolism. Proteins placed by automatic annotation (unreviewed entries).

Member: thymidylate synthase (EC 2.1.1.45). Genes: thyA (CWS72_10925, A0A2N3PW49)
  dUMP + (6R)-5,10-methylene-5,6,7,8-tetrahydrofolate = 7,8-dihydrofolate + dTMP [RHEA:12104]
